Prostaglandin biosynthesis in Struthidea cinerea

Class: Lipid metabolism. Proteins placed by automatic annotation (unreviewed entries).

Member: prostaglandin-E synthase (EC 5.3.99.3). Genes: Ptges2 (STRCIN_R00366, A0A7K8FJ08)
  prostaglandin H2 = prostaglandin E2 [RHEA:12893]
  prostaglandin H2 = (12S)-hydroxy-(5Z,8E,10E)-heptadecatrienoate + malonaldehyde [RHEA:48644]
Member. Genes: Ptgs1 (STRCIN_R12201, A0A7K8EXQ6)
  (9Z,12Z)-octadecadienoate + AH2 + O2 = (9R)-hydroxy-(10E,12Z)-octadecadienoate + A + H2O [RHEA:75447]
  (9Z,12Z)-octadecadienoate + AH2 + O2 = (9S)-hydroxy-(10E,12Z)-octadecadienoate + A + H2O [RHEA:75459]
  (9Z,12Z)-octadecadienoate + AH2 + O2 = (13S)-hydroxy-(9Z,11E)-octadecadienoate + A + H2O [RHEA:75451]
  (9Z,12Z)-octadecadienoate + AH2 + O2 = (13R)-hydroxy-(9Z,11E)-octadecadienoate + A + H2O [RHEA:75455]
Member. Genes: Ptgs2 (STRCIN_R04105, A0A7K8F1Q6)
  (9Z,12Z)-octadecadienoate + AH2 + O2 = (9S)-hydroxy-(10E,12Z)-octadecadienoate + A + H2O [RHEA:75459]
  (9Z,12Z)-octadecadienoate + AH2 + O2 = (13S)-hydroxy-(9Z,11E)-octadecadienoate + A + H2O [RHEA:75451]
  (9Z,12Z)-octadecadienoate + AH2 + O2 = (13R)-hydroxy-(9Z,11E)-octadecadienoate + A + H2O [RHEA:75455]
  (9Z,12Z)-octadecadienoate + AH2 + O2 = (9R)-hydroxy-(10E,12Z)-octadecadienoate + A + H2O [RHEA:75447]
